# Predicted complex ALDH1L1-LAT2-MSI1-SKIC3 and others
Organism: Homo sapiens
Complex Portal accession: CPX-26275

Components:
MSI1 (RNA-binding protein Musashi homolog 1, UniProt O43347)
ALDH1L1 (Cytosolic 10-formyltetrahydrofolate dehydrogenase, UniProt O75891)
SKIC3 (Superkiller complex protein 3, UniProt Q6PGP7)
LAT2 (Linker for activation of T-cells family member 2, UniProt Q9GZY6)
TRNAU1AP (tRNA selenocysteine 1-associated protein 1, UniProt Q9NX07)

Evidence: machine learning method evidence used in automatic assertion (ECO:0008004)